L-arginine biosynthesis in Genlisea aurea

Class: Amino-acid biosynthesis. Proteins placed by automatic annotation (unreviewed entries).

Sub-pathway: N(2)-acetyl-L-ornithine from L-glutamate
Step 1 of 4: amino-acid N-acetyltransferase (EC 2.3.1.1). Genes: M569_12765 (S8CC81)
  L-glutamate + acetyl-CoA = N-acetyl-L-glutamate + CoA + H(+) [RHEA:24292]
Step 3 of 4: N-acetyl-gamma-glutamyl-phosphate reductase (EC 1.2.1.38). Genes: M569_14034 (S8C8Q1)
  N-acetyl-L-glutamate 5-semialdehyde + phosphate + NADP(+) = N-acetyl-L-glutamyl 5-phosphate + NADPH + H(+) [RHEA:21588]

Not placed at a step:
Member: alanine--glyoxylate transaminase (EC 2.6.1.44). Genes: M569_14125 (S8C1M9)
  glyoxylate + L-alanine = glycine + pyruvate [RHEA:24248]
Other members. Genes: M569_07074 (S8CLT7)
